OR1L6
Organism: Homo sapiens
Evidence: text mining, prediction, high-throughput screens or automatic expansion of pathway diagrams; not curated as such by hand
Identifier: Q8NGR2
Protein name: Olfactory receptor 1L6

Text-mined or predicted regulation:
Transcription factors without a cited paper, each regulates transcription of OR1L6: HES1 [ReMap, DoRothEA confidence D]

Intercellular roles and location: cell surface, plasma membrane, receptor, transmembrane